Organism: Thalassolituus maritimus. Proteins placed by automatic annotation (unreviewed entries).

Sub-pathway: S-adenosylmethioninamine from S-adenosyl-L-methionine
Step 1 of 1: adenosylmethionine decarboxylase (EC 4.1.1.50). Genes: speD (SAMN05421686_10596, A0A1N7MC99)
  S-adenosyl-L-methionine + H(+) = S-adenosyl 3-(methylsulfanyl)propylamine + CO2 [RHEA:15981]

Pathway: S-adenosylmethioninamine biosynthesis (amine and polyamine biosynthesis) in Thalassolituus maritimus.
